Ligand: INS
Organism: Ovis aries
Protein name: Insulin

Receptors in cell-cell communication lists:
- IGF1R: listed by ConnectomeDB2025; inferred from the human pair; PMID 1851182
- INSR: listed by ConnectomeDB2025; inferred from the human pair; PMID 2550426
- LRP2: listed by ConnectomeDB2025; inferred from the human pair; PMID 9773776